Starch and sucrose metabolism - Lysobacter capsici
KEGG pathway lcp00500
Organism: Lysobacter capsici (Prokaryotes > Bacteria > other Gammaproteobacteria > Lysobacter)
Projected from a reference pathway through KEGG orthologs, so not all of it need apply to this organism.
Class: Metabolism > Carbohydrate metabolism

Reactions:
* Starch => Maltodextrin. Starch + n H2O <=> (n+1) Maltodextrin (R11261, EC 3.2.1.68). Catalysed by isoamylase: iam (LC55x_2586).
* D-Glucose 1-phosphate => UDP-glucose. UTP + D-Glucose 1-phosphate <=> Diphosphate + UDP-glucose (R00289, EC 2.7.7.9). Catalysed by UTP--glucose-1-phosphate uridylyltransferase: galU (LC55x_2322).
* UDP-glucose => Amylose. UDP-glucose + Amylose <=> UDP + Amylose (R00292, EC 2.4.1.11). Catalysed by glycogen synthase: LC55x_2688.
* D-Glucose 1-phosphate <=> D-Glucose 6-phosphate (R08639, EC 5.4.2.2). Catalysed by phosphoglucomutase: pgm (LC55x_5555); phosphomannomutase / phosphoglucomutase: LC55x_0435.
* D-Glucose => D-Glucose 6-phosphate. ATP + D-Glucose <=> ADP + D-Glucose 6-phosphate (R00299, EC 2.7.1.2). Catalysed by glucokinase: LC55x_0187, glk (LC55x_2935), glk (LC55x_4853).
* alpha,alpha-Trehalose => D-Glucose + beta-D-Glucose 1-phosphate. alpha,alpha-Trehalose + Orthophosphate <=> D-Glucose + beta-D-Glucose 1-phosphate (R02727, EC 2.4.1.64). Catalysed by alpha,alpha-trehalose phosphorylase: pgmB (LC55x_2923).
* beta-D-Glucose 1-phosphate <=> D-Glucose 6-phosphate (R11310, EC 5.4.2.6). Catalysed by beta-phosphoglucomutase: pgmB.
* D-Glucose 6-phosphate <=> D-Fructose 6-phosphate (R00771, EC 5.3.1.9). Catalysed by glucose-6-phosphate isomerase: pgi (LC55x_2046).
* Cellobiose => D-Glucose. Cellobiose + H2O <=> 2 D-Glucose (R00306, EC 3.2.1.21). Catalysed by beta-glucosidase: exoP (LC55x_0216), exoP (LC55x_4890); beta-glucosidase: LC55x_2933.
* Cellulose => Cellodextrin. Cellulose + H2O <=> Cellulose + Cellodextrin (R11307, EC 3.2.1.4). Catalysed by endoglucanase: celA1 (LC55x_4173), LC55x_4851.
* Cellodextrin => Cellobiose + D-Glucose. Cellodextrin + (n-2) H2O <=> (n-2) D-Glucose + Cellobiose (R02887, EC 3.2.1.21). Catalysed by beta-glucosidase: exoP; beta-glucosidase: LC55x_2933.
* Cellodextrin <=> Cellobiose (R11308, EC 3.2.1.4). Catalysed by endoglucanase: celA1, LC55x_4851.
* Maltose => D-Glucose. Maltose + H2O <=> 2 D-Glucose (R00028, EC 3.2.1.20). Catalysed by alpha-glucosidase: LC55x_0529, LC55x_1552.
* Sucrose => D-Glucose + D-Fructose. Sucrose + H2O <=> D-Fructose + D-Glucose (R00801, EC 3.2.1.20). Catalysed by alpha-glucosidase: LC55x_0529, LC55x_1552.
* D-Fructose => D-Fructose 6-phosphate. ATP + D-Fructose <=> ADP + D-Fructose 6-phosphate (R00760, EC 2.7.1.4). Catalysed by fructokinase: frk1 (LC55x_4905).
* beta-D-Glucoside => D-Glucose. beta-D-Glucoside + H2O <=> D-Glucose + ROH (R03527, EC 3.2.1.21). Catalysed by beta-glucosidase: exoP; beta-glucosidase: LC55x_2933.

Compounds on the reference map, across all species:
UDP-glucose; D-Glucose; D-Fructose 6-phosphate; Sucrose; D-Glucose 6-phosphate; D-Fructose; D-Glucose 1-phosphate; Cellobiose; Maltose; Isomaltose; Starch; Dextran; GDP-glucose; ADP-glucose; CDP-glucose; beta-D-Glucose 1-phosphate; alpha,alpha'-Trehalose 6-phosphate; Amylose; Dextrin; Cellulose; beta-D-Glucoside; 1,3-beta-D-Glucan; Cyclomaltodextrin; alpha,alpha-Trehalose; alpha-D-Glucose 1,6-bisphosphate; Levanbiose; Cellodextrin; Maltodextrin; Sucrose 6'-phosphate; Maltose 6'-phosphate; (2,1-beta-D-Fructosyl)n; 6-Phospho-beta-D-glucosyl-(1,4)-D-glucose; 3-Ketosucrose; Levan; 1-alpha-D-[(1->4)-alpha-D-Glucosyl](n-1)-alpha-D-glucopyranoside; Sucrose 6-phosphate; alpha-Maltose 1-phosphate

Related pathways:
* Glycolysis / Gluconeogenesis; Mycolic acid biosynthesis; Amino sugar and nucleotide sugar metabolism
